LPS core biosynthesis in Allostigmatella aurantiaca DW4/3-1

Class: Bacterial outer membrane biogenesis. Proteins placed by automatic annotation (unreviewed entries).

Member: lipid IVA 3-deoxy-D-manno-octulosonic acid transferase (EC 2.4.99.12). Genes: kdtA (STAUR_5564, E3FSN3)
  lipid IVA (E. coli) + CMP-3-deoxy-beta-D-manno-octulosonate = alpha-Kdo-(2->6)-lipid IVA (E. coli) + CMP + H(+) [RHEA:28066]
